N-acetylmuramate degradation in Aquimarina aggregata

Class: Amino-sugar metabolism. Proteins placed by automatic annotation (unreviewed entries).

Member: N-acetylmuramic acid 6-phosphate etherase (EC 4.2.1.126). Genes: murQ (AWE51_20860, A0A162DKM5)
  N-acetyl-D-muramate 6-phosphate + H2O = N-acetyl-D-glucosamine 6-phosphate + (R)-lactate [RHEA:26410]
